PpGpp biosynthesis in Sutcliffiella cohnii

Class: Purine metabolism. Proteins placed by automatic annotation (unreviewed entries).

Sub-pathway: ppGpp from GTP
Step 1 of 2: GTP diphosphokinase (EC 2.7.6.5). Genes: BC6307_16095 (A0A223KTA0)
  GTP + ATP = guanosine 3'-diphosphate 5'-triphosphate + AMP [RHEA:22088]

Not placed at a step:
Other members. Genes: BC6307_04680 (A0A223KMP2), BC6307_10460 (A0A223KQS8)
